Citric Acid Cycle in Bacillus subterraneus MITOT1
Subsystem of EMBL GEMs Bacillus subterraneus MITOT1, a genome-scale metabolic model of Bacillus subterraneus MITOT1. It holds 11 reactions and 17 genes.
The model file names no subsystems; reactions are grouped by the subsystem or pathway that their identifiers have in BiGG, VMH, KEGG or MetaCyc, so a group may be only a fragment of its pathway.

- CoA + S Succinyldihydrolipoamide -> Succinyl-CoA + Dihydrolipoamide in the cytosol. Oxoglutarate dehydrogenase (dihydrolipoamide S-succinyltransferase) (EC 2.3.1.61), encoded by WP_044396566.1.
- ATP + CoA + Succinate <-> ADP + Phosphate + Succinyl-CoA in the cytosol. Succinyl-CoA synthetase (ADP-forming) (EC 6.2.1.5), encoded by WP_044396595.1 and WP_044396597.1.
- Fumarate + H2O <-> L-Malate in the cytosol. Fumarase (EC 4.2.1.2), encoded by WP_044393809.1.
- L-Malate + NAD+ <-> H+ + NADH + Oxaloacetate in the cytosol. Malate dehydrogenase (EC 1.1.1.37), encoded by WP_044390818.1 or WP_044393410.1.
- Acetyl-CoA + H2O + Oxaloacetate -> Citrate + CoA + H+ in the cytosol. Citrate synthase (EC 2.3.3.3), encoded by WP_044393406.1.
- Citrate <-> Isocitrate in the cytosol. Aconitase (EC 4.2.1.3), encoded by WP_044396462.1.
- Isocitrate + NADP+ <-> 2-Oxoglutarate + CO2 + NADPH in the cytosol. Isocitrate dehydrogenase (NADP) (EC 1.1.1.42), encoded by WP_044393408.1.
- 2-Oxoglutarate + CoA + NAD+ -> CO2 + NADH + Succinyl-CoA in the cytosol. 2-Oxogluterate dehydrogenase (EC 2.3.1.61), encoded by WP_044392506.1 and WP_044392507.1 and WP_044393938.1.
- 2-Oxoglutarate + H+ -> CO2 + Succinic semialdehyde in the cytosol. 2 oxoglutarate decarboxylase (EC 4.1.1.71), encoded by WP_044395768.1.
- L-Malate + Ubiquinone-8 -> Oxaloacetate + Ubiquinol-8 in the cytosol. Malate dehydrogenase (ubiquinone 8 as acceptor), encoded by WP_044393348.1.
- FADH2 + Fumarate -> FAD + Succinate in the cytosol. Succinate dehydrogenase (EC 1.3.5.1), encoded by WP_044393057.1 and WP_044393059.1 and WP_044393061.1.

Genes: WP_044396462.1, WP_044396566.1, WP_044392506.1, WP_044392507.1, WP_044393938.1, WP_044393406.1, WP_044393809.1, WP_044393408.1, WP_044390818.1, WP_044393410.1, WP_044393348.1, WP_044395768.1, WP_044393057.1, WP_044393059.1, WP_044393061.1, WP_044396595.1, WP_044396597.1